Sulfur metabolism in cyanobacterium PCC 7702
Subsystem of EMBL GEMs cyanobacterium PCC 7702, a genome-scale metabolic model of cyanobacterium PCC 7702. It holds 3 reactions and 2 genes.
The model file names no subsystems; reactions are grouped by the subsystem or pathway that their identifiers have in BiGG, VMH, KEGG or MetaCyc, so a group may be only a fragment of its pathway.

reaction | equation | compartment | EC | gene rule | PMID
Adenosine 5'-phosphosulfate reductase; | Adenosine 5'-phosphosulfate + Reduced thioredoxin → AMP + 2 H+ + Sulfite + Oxidized thioredoxin | cytosol | 1.8.4.10 | WP_017321912.1 | -
FMNH2 dependent monooxygenase | Reduced FMN + O2 + Taurine → Aminoacetaldehyde + FMN + H+ + H2O + Sulfite | cytosol | - | WP_017322146.1 | -
Metanesulfonate reductase  NADPH2 | 3 H2O + 3 NADP+ + Methanethiol ⇌ 4 H+ + Methanesulfonate + 3 NADPH | cytosol | 1.8.2.2 | - | -